Carbohydrate metabolism > oxidative pentose phosphate pathway > non-oxidative phase > ribulose-phosphate 3-epimerase
Prasinoderma coloniale, MapMan bin assignment (PLAZA 5.0)

Identifier: 3.9.2.2
Parent bin: Carbohydrate metabolism > oxidative pentose phosphate pathway > non-oxidative phase

Genes assigned to this bin (1):
- PRCOL_00001251
